Organism: Streptomyces tsukubensis NRRL18488. Proteins placed by automatic annotation (unreviewed entries).

Member: cytochrome-c oxidase (EC 7.1.1.9). Genes: ctaD (STSU_026445, I2MX30)
  4 Fe(II)-[cytochrome c] + O2 + 8 H(+)(in) = 4 Fe(III)-[cytochrome c] + 2 H2O + 4 H(+)(out) [RHEA:11436]

Pathway: oxidative phosphorylation (energy metabolism) in Streptomyces tsukubensis NRRL18488.
